Organism: Pseudogymnoascus verrucosus. Proteins placed by automatic annotation (unreviewed entries).

Sub-pathway: GMP from XMP (L-Gln route)
Step 1 of 1: GMP synthase (glutamine-hydrolyzing) (EC 6.3.5.2). Genes: GUA1 (VE01_02990, A0A1B8GUP5)
  XMP + L-glutamine + ATP + H2O = GMP + L-glutamate + AMP + diphosphate + 2 H(+) [RHEA:11680]

Pathway: GMP biosynthesis (purine metabolism) in Pseudogymnoascus verrucosus.
